A KEGG organism pathway
Organism: Geotalea daltonii (Prokaryotes > Bacteria > Thermodesulfobacteriota > Geotalea)
Projected from a reference pathway through KEGG orthologs, so not all of it need apply to this organism.

Reaction sequence 1:
1) L-Serine => O-Acetyl-L-serine. L-Serine + Acetyl-CoA <=> O-Acetyl-L-serine + CoA (R00586, EC 2.3.1.30). Catalysed by serine O-acetyltransferase: cysE (Geob_1982).
2) O-Acetyl-L-serine + Hydrogen sulfide => L-Cysteine. O-Acetyl-L-serine + Hydrogen sulfide <=> L-Cysteine + Acetate (R00897, EC 2.5.1.47). Catalysed by cysteine synthase: cysK-1 (Geob_1403), cysK-2 (Geob_2459), cysK-3 (Geob_2530).

Reaction sequence 2 (genes listed for only part of it):
1) Sulfate <=> Adenylyl sulfate. ATP + Sulfate <=> Diphosphate + Adenylyl sulfate (R00529, EC 2.7.7.4). Catalysed by bifunctional enzyme CysN/CysC: cysN-2 (Geob_1441); sulfate adenylyltransferase subunit 1: cysN-1 (Geob_0806); sulfate adenylyltransferase subunit 2: cysD-1 (Geob_0805), cysD-2 (Geob_1439).
2) Adenylyl sulfate => 3'-Phosphoadenylyl sulfate. ATP + Adenylyl sulfate <=> ADP + 3'-Phosphoadenylyl sulfate (R00509, EC 2.7.1.25). Catalysed by adenylylsulfate kinase: Geob_1438; bifunctional enzyme CysN/CysC: cysN-2.
3) 3'-Phosphoadenylyl sulfate => Sulfite. Thioredoxin + 3'-Phosphoadenylyl sulfate <=> Thioredoxin disulfide + Sulfite + Adenosine 3',5'-bisphosphate (R02021, EC 1.8.4.8). Catalysed by phosphoadenosine phosphosulfate reductase: apr (Geob_0804).
4) Sulfite <=> Hydrogen sulfide. Reaction R00858 or R00859. No gene is listed for this step.

Further reactions:
* 3'-Phosphoadenylyl sulfate => Adenylyl sulfate. 3'-Phosphoadenylyl sulfate + H2O <=> Adenylyl sulfate + Orthophosphate (R00508, EC 3.1.3.7). Catalysed by bifunctional oligoribonuclease and PAP phosphatase NrnA: Geob_2694.
* O-Succinyl-L-homoserine + Hydrogen sulfide => Succinate + L-Homocysteine. O-Succinyl-L-homoserine + Hydrogen sulfide <=> L-Homocysteine + Succinate (R01288, EC 2.5.1.48). Catalysed by cystathionine gamma-synthase: metC-1 (Geob_1413).
* Thiosulfate => Sulfite. Thiosulfate + Cyanide ion <=> Sulfite + Thiocyanate (R01931, EC 2.8.1.1). Catalysed by thiosulfate/3-mercaptopyruvate sulfurtransferase: Geob_1336.
* L-Homoserine => O-Succinyl-L-homoserine. Succinyl-CoA + L-Homoserine <=> CoA + O-Succinyl-L-homoserine (R01777, EC 2.3.1.46). Catalysed by homoserine O-acetyltransferase/O-succinyltransferase: metX (Geob_1391).

Other genes on the map:
* cysA (Geob_1654): sulfate ABC transporter, ATP-binding protein [K02045; EC 7.3.2.3]
* cysU (Geob_1652): sulfate/thiosulfate transport system permease protein [K02046]
* cysW (Geob_1653): sulfate/thiosulfate transport system permease protein [K02047]
* ssuA (Geob_1659): sulfonate transport system substrate-binding protein [K15553]
* ssuC (Geob_1660): sulfonate transport system permease protein [K15554]
* ssuB (Geob_1661): aliphatic sulfonates ABC transporter, ATP-binding protein [K15555; EC 7.6.2.14]
* cysP-1 (Geob_1651): sulfate/thiosulfate transport system substrate-binding protein [K23163]
* cysP-2 (Geob_2453): sulfate/thiosulfate transport system substrate-binding protein [K23163]

This pathway is Sulfur metabolism - Geotalea daltonii.
KEGG pathway geo00920
Class: Metabolism > Energy metabolism

Sulfur is an essential element for life and the metabolism of organic sulfur compounds plays an important role in the global sulfur cycle. Sulfur occurs in various oxidation states ranging from +6 in sulfate to -2 in sulfide (H2S). Sulfate reduction can occur in both an energy consuming assimilatory pathway and an energy producing dissimilatory pathway. The assimilatory pathway, which is found in a wide range of organisms, produces reduced sulfur compounds for the biosynthesis of S-containing amino acids and does not lead to direct excretion of sulfide. In the dissimilatory pathway, which is restricted to obligatory anaerobic bacterial and archaeal lineages, sulfate (or sulfur) is the terminal electron acceptor of the respiratory chain producing large quantities of inorganic sulfide. Both pathways start from the activation of sulfate by reaction with ATP to form adenylyl sulfate (APS). In the assimilatory pathway APS is converted to 3'-phosphoadenylyl sulfate (PAPS) and then reduced to sulfite, and sulfite is further reduced to sulfide by the assimilatory sulfite reductase. In the dissimilatory pathway APS is directly reduced to sulfite, and sulfite is further reduced to sulfide by the dissimilatory sulfite reductase. The capacity for oxidation of sulfur is quite widespread among bacteria and archaea, comprising phototrophs and chemolithoautotrophs. The SOX (sulfur-oxidation) system is a well-known sulfur oxidation pathway and is found in both photosynthetic and non-photosynthetic sulfur-oxidizing bacteria. Green sulfur bacteria and purple sulfur bacteria carry out anoxygenic photosynthesis with reduced sulfur compounds such as sulfide and elemental sulfur, as well as thiosulfate (in some species with the SOX system), as the electron donor for photoautotrophic growth. In some chemolithoautotrophic sulfur oxidizers (such as Thiobacillus denitrificans), it has been suggested that dissimilatory sulfur reduction enzymes operate in the reverse direction, forming a sulfur oxidation pathway from sulfite to APS and then to sulfate.

Modules complete in this genome:
* Cysteine biosynthesis, serine => cysteine (M00021)
